LPS core biosynthesis in Lentibacter algarum

Class: Bacterial outer membrane biogenesis. Proteins placed by automatic annotation (unreviewed entries).

Member: lipid IVA 3-deoxy-D-manno-octulosonic acid transferase (EC 2.4.99.12). Genes: SAMN05444486_101984 (A0A1H3IBQ5), SAMN05444486_103593 (A0A1H3MHW7)
  lipid IVA (E. coli) + CMP-3-deoxy-beta-D-manno-octulosonate = alpha-Kdo-(2->6)-lipid IVA (E. coli) + CMP + H(+) [RHEA:28066]
